Organism: Chaetops frenatus. Proteins placed by automatic annotation (unreviewed entries).

Sub-pathway: pyridoxine 5'-phosphate from D-erythrose 4-phosphate
Step 3 of 5: phosphoserine transaminase (EC 2.6.1.52). Genes: Psat1 (CHAFRE_R01164, A0A7L3EEU7)
  O-phospho-L-serine + 2-oxoglutarate = 3-phosphooxypyruvate + L-glutamate [RHEA:14329]

Pathway: pyridoxine 5'-phosphate biosynthesis (cofactor biosynthesis) in Chaetops frenatus.
